One subsystem of EMBL GEMs Dokdonia pacifica DSM 25597, a genome-scale metabolic model of Dokdonia pacifica DSM 25597: 5 reactions and 3 genes.
The model file names no subsystems; reactions are grouped by the subsystem or pathway that their identifiers have in BiGG, VMH, KEGG or MetaCyc, so a group may be only a fragment of its pathway.

reaction | equation | compartment | EC | gene rule | PMID
Glucan hydrolysis by beta-1,4- and beta-1,3 glucosidase | 3 H2O + Beta-1,3/1,4-glucan (Barley, n=4, Glc beta1->3,4 Glc) => 4 D-Glucose | cytosol | - | WP_089371775.1 or WP_089373883.1 | -
Glucan hydrolysis by beta-1,4- and beta-1,3 glucosidase | 5 H2O + Beta-1,3/1,4-glucan (Barley, n=6, Glc beta1->3,4 Glc) => 6 D-Glucose | cytosol | - | WP_089371775.1 or WP_089373883.1 | -
Glucan hydrolysis by beta-1,4- and beta-1,3 glucosidase | 249 H2O + Beta-1,3/1,4-glucan (Barley, n=1500, Glc beta1->3,4 Glc) => 250 Beta-1,3/1,4-glucan (Barley, n=6, Glc beta1->3,4 Glc) | extracellular space | - | WP_089373677.1 | -
Glucan hydrolysis by beta-1,4- and beta-1,3 glucosidase | 309 H2O + Beta-1,3/1,4-glucan (Barley, n=1500, Glc beta1->3,4 Glc) => 180 Beta-1,3/1,4-glucan (Barley, n=4, Glc beta1->3,4 Glc) + 130 Beta-1,3/1,4-glucan (Barley, n=6, Glc beta1->3,4 Glc) | extracellular space | - | WP_089373677.1 | -
Glucan hydrolysis by beta-1,4- and beta-1,3 glucosidase | 374 H2O + Beta-1,3/1,4-glucan (Barley, n=1500, Glc beta1->3,4 Glc) => 375 Beta-1,3/1,4-glucan (Barley, n=4, Glc beta1->3,4 Glc) | extracellular space | - | WP_089373677.1 | -

Genes: WP_089371775.1, WP_089373883.1, WP_089373677.1

Subsystem: Glucan Metabolism